Organism: Mycobacterium shimoidei. Proteins placed by automatic annotation (unreviewed entries).

Sub-pathway: 7,8-dihydroneopterin triphosphate from GTP
Step 1 of 1: GTP cyclohydrolase I (EC 3.5.4.16). Genes: folE (MSP7336_01524, A0A1E3TJK3)
  GTP + H2O = 7,8-dihydroneopterin 3'-triphosphate + formate + H(+) [RHEA:17473]

Pathway: 7,8-dihydroneopterin triphosphate biosynthesis (cofactor biosynthesis) in Mycobacterium shimoidei.
